Transport in Acinetobacter celticus ANC 4603
Subsystem of EMBL GEMs Acinetobacter celticus ANC 4603, a genome-scale metabolic model of Acinetobacter celticus ANC 4603. It holds 51 reactions and 35 genes.
The model file names no subsystems; reactions are grouped by the subsystem or pathway that their identifiers have in BiGG, VMH, KEGG or MetaCyc, so a group may be only a fragment of its pathway.

1. 2 Phosphoglycolate transport inout via proton symport (2PGLYCt6)
   H+ [extracellular space] + 2-Phosphoglycolate [extracellular space] ⇌ 2-Phosphoglycolate [cytosol] + H+ [cytosol]

2. 4-hydroxy-L-threonine transport (4HTHRtex)
   4-Hydroxy-L-threonine [extracellular space] ⇌ 4-Hydroxy-L-threonine [periplasm]
   Genes: WP_068886850.1

3. Agmatine/putrescine antiporter (periplasm) (AGMPTRCtpp)
   Putrescine [cytosol] + Agmatine [periplasm] ⇌ Agmatine [cytosol] + Putrescine [periplasm]
   Genes: WP_068886019.1 or WP_068886791.1

4. L asparagine reversible transport via proton symport (ASNt2r)
   L-Asparagine [extracellular space] + H+ [extracellular space] ⇌ L-Asparagine [cytosol] + H+ [cytosol]

5. L aspartate reversible transport via proton symport (ASPt2r)
   L-Aspartate [extracellular space] + H+ [extracellular space] ⇌ L-Aspartate [cytosol] + H+ [cytosol]
   Genes: WP_068886328.1

6. Cadminum transport out via antiport (CD2t4)
   Cadmium [cytosol] + H+ [extracellular space] + Potassium [extracellular space] → H+ [cytosol] + Potassium [cytosol] + Cadmium [extracellular space]
   Genes: WP_068889220.1

7. Citrate transport in via Mn complex (CITt11)
   Citrate [extracellular space] + H+ [extracellular space] + Mn2+ [extracellular space] → Citrate [cytosol] + H+ [cytosol] + Mn2+ [cytosol]

8. L-carnitine transport via ABC system (CRNabc)
   ATP [cytosol] + H2O [cytosol] + L-Carnitine [extracellular space] → ADP [cytosol] + L-Carnitine [cytosol] + H+ [cytosol] + Phosphate [cytosol]

9. Chromate transport out via proton antiport (CRO4t3)
   H+ [extracellular space] + Chromate [cytosol] → H+ [cytosol] + Chromate [extracellular space]

10. Copper export via ATPase (Cut1), EC 3.6.3.4
   ATP [cytosol] + Cu2+ [cytosol] + H2O [cytosol] → ADP [cytosol] + H+ [cytosol] + Phosphate [cytosol] + Cu2+ [extracellular space]
   Genes: WP_068889417.1

11. L cystine transport via ABC system (CYSTabc)
   ATP [cytosol] + H2O [cytosol] + L-Cystathionine [extracellular space] → ADP [cytosol] + L-Cystathionine [cytosol] + H+ [cytosol] + Phosphate [cytosol]

12. D-alanine transport via proton symport (DALAt2r)
   D-Alanine [extracellular space] + H+ [extracellular space] ⇌ D-Alanine [cytosol] + H+ [cytosol]
   Genes: WP_068886343.1

13. D-serine transport via proton symport (DSERt2)
   H+ [extracellular space] + D-Serine [extracellular space] ⇌ H+ [cytosol] + D-Serine [cytosol]
   Genes: WP_068886343.1

14. Ferric iron uptake, plasma membrane (FE3t)
   Fe3+ [extracellular space] → Fe3+ [cytosol]
   Genes: WP_068889702.1

15. Fumarate reversible transport via symport (FUMt2r)
   Fumarate [extracellular space] + H+ [extracellular space] ⇌ Fumarate [cytosol] + H+ [cytosol]
   Genes: WP_068886240.1

16. D-galacturonate transport via proton symport, reversible (GALURt2r)
   D-Galacturonate [extracellular space] + H+ [extracellular space] ⇌ D-Galacturonate [cytosol] + H+ [cytosol]
   Genes: WP_068887055.1

17. D-gluconate transport via proton symport, reversible (GLCNt2r)
   D-Gluconate [extracellular space] + H+ [extracellular space] ⇌ D-Gluconate [cytosol] + H+ [cytosol]
   Genes: WP_068887683.1

18. D-glucuronate transport via proton symport, reversible (GLCURt2r)
   D-Glucuronate [extracellular space] + H+ [extracellular space] ⇌ D-Glucuronate [cytosol] + H+ [cytosol]
   Genes: WP_068887055.1

19. L glutamate transport via proton symport  reversible (GLUt2r)
   L-Glutamate [extracellular space] + H+ [extracellular space] ⇌ L-Glutamate [cytosol] + H+ [cytosol]
   Genes: WP_068886240.1 or WP_068886328.1 or WP_068886801.1

20. Na+/glutamate symport (GLUt4)
   L-Glutamate [extracellular space] + Sodium [extracellular space] → L-Glutamate [cytosol] + Sodium [cytosol]
   Genes: WP_068886240.1 or WP_068886801.1 or WP_068886967.1

21. Glycine betaine transport via proton symport, reversible (GLYBt2r)
   Glycine betaine [extracellular space] + H+ [extracellular space] ⇌ Glycine betaine [cytosol] + H+ [cytosol]
   Genes: WP_068887543.1 or WP_078055402.1

22. Hexadecanoate transport via proton symport (HDCAt2pp)
   H+ [periplasm] + Hexadecanoate (n-C16:0) [periplasm] → H+ [cytosol] + Hexadecanoate (n-C16:0) [cytosol]
   Genes: WP_068885754.1

23. L histidine reversible transport via proton symport (HISt2r)
   H+ [extracellular space] + L-Histidine [extracellular space] ⇌ H+ [cytosol] + L-Histidine [cytosol]
   Genes: WP_068886791.1 or WP_068887576.1

24. Ydroxyphenylacetate transport in via proton symporter (HPACt2r)
   H+ [extracellular space] + 4-Hydroxyphenylacetate [extracellular space] ⇌ H+ [cytosol] + 4-Hydroxyphenylacetate [cytosol]
   Genes: WP_078055407.1

25. L isoleucine reversible transport via proton symport (ILEt2r)
   H+ [extracellular space] + L-Isoleucine [extracellular space] ⇌ H+ [cytosol] + L-Isoleucine [cytosol]
   Genes: WP_068886888.1

26. Potassium ABC transporter (Kabc), EC 3.6.3.12
   ATP [cytosol] + H2O [cytosol] + Potassium [extracellular space] → ADP [cytosol] + H+ [cytosol] + Potassium [cytosol] + Phosphate [cytosol]
   Genes: WP_068886360.1 and WP_068886361.1 and WP_068886362.1

27. Potassium transport via uniport (facilitated diffusion) (Kt1)
   Potassium [extracellular space] → Potassium [cytosol]
   Genes: WP_068888512.1

28. L leucine reversible transport via proton symport (LEUt2r)
   H+ [extracellular space] + L-Leucine [extracellular space] ⇌ H+ [cytosol] + L-Leucine [cytosol]
   Genes: WP_068886888.1

29. L-leucine transport in via sodium symport (LEUt4rpp)
   L-Leucine [periplasm] + Sodium [periplasm] ⇌ L-Leucine [cytosol] + Sodium [cytosol]
   Genes: WP_068886888.1

30. L lysine transport out via proton antiport reversible (LYSt3r)
   L-Lysine [cytosol] + H+ [extracellular space] → H+ [cytosol] + L-Lysine [extracellular space]
   Genes: WP_068886334.1

31. L malate reversible transport via proton symport (MALt2r)
   H+ [extracellular space] + L-Malate [extracellular space] ⇌ H+ [cytosol] + L-Malate [cytosol]
   Genes: WP_068886240.1

32. Magnesium transport in/out via permease (no H+) (MGt5)
   Magnesium [extracellular space] → Magnesium [cytosol]
   Genes: WP_068885589.1

33. Sodium proton antiporter (H:NA is 2) (NAt3_2)
   Sodium [cytosol] + 2 H+ [extracellular space] → 2 H+ [cytosol] + Sodium [extracellular space]
   Genes: WP_068885617.1

34. Nickel transport via ABC system (NIabc), EC 3.6.3.24
   ATP [cytosol] + H2O [cytosol] + Nickel [extracellular space] → ADP [cytosol] + H+ [cytosol] + Nickel [cytosol] + Phosphate [cytosol]

35. O-antigen unit (O5) translocase (OAO5t3pp)
   H+ [periplasm] + Undecaprenyl diphosphate galactose-rhamnose-mannose-abequose-acetyl [cytosol] → H+ [cytosol] + Undecaprenyl diphosphate galactose-rhamnose-mannose-abequose-acetyl [periplasm]

36. O-antigen unit (O5) translocase (OAO5t3ex)
   Undecaprenyl diphosphate galactose-rhamnose-mannose-abequose-acetyl [periplasm] → Undecaprenyl diphosphate galactose-rhamnose-mannose-abequose-acetyl [extracellular space]

37. Octadecanoate transport via proton symport (OCDCAt2pp)
   H+ [periplasm] + Octadecanoate (n-C18:0) [periplasm] → H+ [cytosol] + Octadecanoate (n-C18:0) [cytosol]
   Genes: WP_068885376.1

38. Octadecenoate transport via proton symport (OCDCEAt2pp)
   H+ [periplasm] + Octadecenoate (n-C18:1) [periplasm] → H+ [cytosol] + Octadecenoate (n-C18:1) [cytosol]
   Genes: WP_068885376.1

39. L phenylalanine reversible transport via proton symport (PHEt2r)
   H+ [extracellular space] + L-Phenylalanine [extracellular space] ⇌ H+ [cytosol] + L-Phenylalanine [cytosol]
   Genes: WP_068886791.1

40. Phosphate transport via ABC system (PIabc), EC 3.6.3.27
   ATP [cytosol] + H2O [cytosol] + Phosphate [extracellular space] → ADP [cytosol] + H+ [cytosol] + 2 Phosphate [cytosol]
   Genes: WP_068886301.1 or (WP_068886301.1 and WP_068886302.1 and WP_068886303.1 and WP_068886304.1)

41. SKMt2
   H+ [extracellular space] + Shikimate [extracellular space] ⇌ H+ [cytosol] + Shikimate [cytosol]
   Genes: WP_068886053.1

42. Sulfate transport in via proton symport (SO4t2)
   H+ [extracellular space] + Sulfate [extracellular space] → H+ [cytosol] + Sulfate [cytosol]
   Genes: WP_068889426.1

43. Sulfur diffusion (St)
   Sulfur [extracellular space] ⇌ Sulfur [cytosol]
   Genes: none (spontaneous)

44. Sulfate transport via ABC system (SULabc), EC 3.6.3.25
   ATP [cytosol] + H2O [cytosol] + Sulfate [extracellular space] → ADP [cytosol] + H+ [cytosol] + Phosphate [cytosol] + Sulfate [cytosol]
   Genes: WP_068889426.1

45. L tryptophan reversible transport via proton symport (TRPt2r)
   H+ [extracellular space] + L-Tryptophan [extracellular space] ⇌ H+ [cytosol] + L-Tryptophan [cytosol]
   Genes: WP_068886791.1

46. Thiosulfate transport via ABC system (TSULabc), EC 3.6.3.25
   ATP [cytosol] + H2O [cytosol] + Thiosulfate [extracellular space] → ADP [cytosol] + H+ [cytosol] + Phosphate [cytosol] + Thiosulfate [cytosol]
   Genes: WP_068889426.1

47. L tyrosine reversible transport via proton symport (TYRt2r)
   H+ [extracellular space] + L-Tyrosine [extracellular space] ⇌ H+ [cytosol] + L-Tyrosine [cytosol]
   Genes: WP_068886791.1

48. Uracil transport in via proton symport (URAt2)
   H+ [extracellular space] + Uracil [extracellular space] → H+ [cytosol] + Uracil [cytosol]
   Genes: WP_068885960.1

49. L valine reversible transport via proton symport (VALt2r)
   H+ [extracellular space] + L-Valine [extracellular space] ⇌ H+ [cytosol] + L-Valine [cytosol]
   Genes: WP_068886888.1

50. Xanthine transport in via proton symport (XANt2)
   H+ [extracellular space] + Xanthine [extracellular space] → H+ [cytosol] + Xanthine [cytosol]
   Genes: WP_068886032.1

51. Zinc transport out via antiport (ZN2t4)
   Zinc [cytosol] + H+ [extracellular space] + Potassium [extracellular space] → H+ [cytosol] + Potassium [cytosol] + Zinc [extracellular space]
   Genes: WP_068889220.1